Coenzyme A biosynthesis in Luteibacter yeojuensis

Class: Cofactor biosynthesis. Proteins placed by automatic annotation (unreviewed entries).

Sub-pathway: CoA from (R)-pantothenate
Step 1 of 5: pantothenate kinase (EC 2.7.1.33). Genes: coaX (VI08_02780, A0A0F3KZR9), coaX (HBF32_10140, A0A7X5TQ82)
  (R)-pantothenate + ATP = (R)-4'-phosphopantothenate + ADP + H(+) [RHEA:16373]
Step 3 of 5: phosphopantothenoylcysteine decarboxylase (EC 4.1.1.36); phosphopantothenate--cysteine ligase (CTP) (EC 6.3.2.5). Genes: coaBC (VI08_16740, A0A0F3KB25), coaBC (HBF32_14815, A0A7X5TRE0)
  N-[(R)-4-phosphopantothenoyl]-L-cysteine + H(+) = (R)-4'-phosphopantetheine + CO2 [RHEA:16793]
  (R)-4'-phosphopantothenate + L-cysteine + CTP = N-[(R)-4-phosphopantothenoyl]-L-cysteine + CMP + diphosphate + H(+) [RHEA:19397]
Step 4 of 5: pantetheine-phosphate adenylyltransferase (EC 2.7.7.3). Genes: coaD (VI08_05275, A0A0F3KYB8), coaD (HBF32_15600, A0A7X5QWV5)
  (R)-4'-phosphopantetheine + ATP + H(+) = 3'-dephospho-CoA + diphosphate [RHEA:19801]
Step 5 of 5: dephospho-CoA kinase (EC 2.7.1.24). Genes: coaE (VI08_14315, A0A0F3KID3), coaE (HBF32_14955, A0A7X5TQP3)
  3'-dephospho-CoA + ATP = ADP + CoA + H(+) [RHEA:18245]
